PpGpp biosynthesis in Humibacter ginsenosidimutans

Class: Purine metabolism. Proteins placed by automatic annotation (unreviewed entries).

Sub-pathway: ppGpp from GTP
Step 1 of 2: GTP diphosphokinase (EC 2.7.6.5). Genes: FPZ11_02765 (A0A5B8M0K3)
  GTP + ATP = guanosine 3'-diphosphate 5'-triphosphate + AMP [RHEA:22088]
